Purine metabolism in Leishmania major strain Friedlin
Subsystem of Path2Models BMID000000141763, a genome-scale metabolic model of Leishmania major strain Friedlin. It holds 53 reactions and 137 genes.
The model assigns no subsystems; reactions are grouped by the KEGG pathway of their KEGG reaction, so a group may be only a fragment of its pathway. Arrows are two-way because the pipeline did not curate directions.

1. ATP:pyruvate 2-O-phosphotransferase (MNXR4545_i), EC 2.7.1.40
   pyruvate + ATP ⇌ H(+) + ADP + phosphoenolpyruvate  (intracellular)
   Genes: LMJF_35_0020 or LMJF_35_0030 or LMJF_32_2950 or MetaCyc_G3IU_1274_MONOMER or MetaCyc_G3IU_1273_MONOMER
   KEGG R00200

2. GTP:pyruvate 2-O-phosphotransferase (MNXR59149_i), EC 2.7.1.40
   H(+) + pyruvate + GTP ⇌ H(+) + GDP(2-) + phosphoenolpyruvate  (intracellular)
   Genes: LMJF_35_0020 or LMJF_35_0030 or LMJF_32_2950
   KEGG R00430

3. 2'-Deoxyguanosine 5'-diphosphate:oxidized-thioredoxin 2'-oxidoreductase (MNXR55888_i), EC 1.17.4.1
   thioredoxin + GDP(2-) ⇌ thioredoxin disulfide + H2O + dGDP  (intracellular)
   Genes: LMJF_22_1290 or LMJF_28_0890
   KEGG R02019

4. ATP:dGMP phosphotransferase (MNXR55214_i), EC 2.7.4.12, 2.7.4.8
   dGDP + ADP ⇌ ATP + dGMP(2-)  (intracellular)
   Genes: LMJF_33_1090 or LMJF_36_2260
   KEGG R02090

5. ATP:dGDP phosphotransferase (MNXR55762_i), EC 2.7.4.6
   H(+) + ATP + dGDP ⇌ dGTP(3-) + ADP  (intracellular)
   Genes: LMJF_32_2950 or LMJF_35_0020 or LMJF_35_0030 or MetaCyc_G3IU_894_MONOMER or MetaCyc_G3IU_2244_MONOMER
   KEGG R01857

6. Deoxyguanosine 5'-triphosphate:DNA deoxynucleotidyltransferase (DNA-directed) (MNXR14583_i), EC 2.7.7.7
   diphosphate(3-) + DNA ⇌ dGTP(3-) + DNA  (intracellular)
   Genes: POLIB [LMJF_13_0080] or LMJF_16_1540 or LMJF_22_0390 or LMJF_25_1410 or LMJF_32_1720 or LMJF_33_1690 or POL1A [LMJF_34_1260] or LMJF_23_1330
   KEGG R00376

7. dGTP:pyruvate 2-O-phosphotransferase (MNXR59293_i), EC 2.7.1.40
   pyruvate + dGTP(3-) ⇌ H(+) + dGDP + phosphoenolpyruvate  (intracellular)
   Genes: LMJF_35_0020 or LMJF_35_0030 or LMJF_32_2950
   KEGG R01858

8. dATP:pyruvate 2-O-phosphotransferase (MNXR59224_i), EC 2.7.1.40
   pyruvate + dATP ⇌ H(+) + dADP + phosphoenolpyruvate  (intracellular)
   Genes: LMJF_35_0020 or LMJF_35_0030 or LMJF_32_2950
   KEGG R01138

9. ATP:dADP phosphotransferase (MNXR55765_i), EC 2.7.4.6
   ATP + dADP ⇌ dATP + ADP  (intracellular)
   Genes: LMJF_32_2950 or LMJF_35_0020 or LMJF_35_0030 or MetaCyc_G3IU_894_MONOMER or MetaCyc_G3IU_2244_MONOMER
   KEGG R01137

10. Deoxyadenosine 5'-triphosphate:DNA deoxynucleotidyltransferase (DNA-directed) (MNXR14582_i), EC 2.7.7.7
   diphosphate(3-) + DNA ⇌ dATP + DNA  (intracellular)
   Genes: POLIB [LMJF_13_0080] or LMJF_16_1540 or LMJF_22_0390 or LMJF_25_1410 or LMJF_32_1720 or LMJF_33_1690 or POL1A [LMJF_34_1260] or LMJF_23_1330
   KEGG R00375

11. 2'-Deoxyadenosine 5'-diphosphate:oxidized-thioredoxin 2'-oxidoreductase (MNXR55886_i), EC 1.17.4.1
   thioredoxin + ADP ⇌ thioredoxin disulfide + H2O + dADP  (intracellular)
   Genes: LMJF_22_1290 or LMJF_28_0890
   KEGG R02017

12. ATP:dAMP phosphotransferase (MNXR55198_i), EC 2.7.4.11, 2.7.4.3
   dADP + ADP ⇌ ATP + dAMP  (intracellular)
   Genes: LMJF_04_0960 or LMJF_21_1250 or LMJF_25_2370 or LMJF_34_0110 or LMJF_34_0120 or LMJF_36_1360
   KEGG R01547

13. IMP:L-aspartate ligase (GDP-forming) (MNXR54990_i), EC 6.3.4.4
   H(+) + IMP(2-) + L-aspartate(1-) + GTP ⇌ 2 H(+) + GDP(2-) + N(6)-(1,2-dicarboxylatoethyl)-AMP(4-) + phosphate  (intracellular)
   Genes: LMJF_13_1190 or MetaCyc_G3IU_6821_MONOMER
   KEGG R01135

14. N6-(1,2-dicarboxyethyl)AMP AMP-lyase (fumarate-forming) (MNXR514_i), EC 4.3.2.2
   AMP + fumarate(2-) ⇌ N(6)-(1,2-dicarboxylatoethyl)-AMP(4-)  (intracellular)
   Genes: LMJF_04_0460 or MetaCyc_G3IU_8154_MONOMER
   KEGG R01083

15. ATP:GMP phosphotransferase (MNXR55568_i), EC 2.7.4.8
   H(+) + GMP(3-) + ATP ⇌ GDP(2-) + ADP  (intracellular)
   Genes: LMJF_33_1090 or LMJF_36_2260 or MetaCyc_G3IU_1991_MONOMER
   KEGG R00332

16. ATP:GDP phosphotransferase (MNXR55757_i), EC 2.7.4.6, 2.7.4.8
   H(+) + GTP + ADP ⇌ ATP + GDP(2-)  (intracellular)
   Genes: LMJF_32_2950 or LMJF_35_0020 or LMJF_35_0030 or MetaCyc_G3IU_894_MONOMER or MetaCyc_G3IU_2244_MONOMER
   KEGG R00330

17. GDP phosphohydrolase (MNXR55751_i), EC 3.6.1.42, 3.6.1.5, 3.6.1.6
   H2O + GDP(2-) ⇌ H(+) + GMP(3-) + phosphate  (intracellular)
   Genes: MetaCyc_G3IU_7353_MONOMER
   KEGG R00328

18. Xanthosine-5'-phosphate:ammonia ligase (AMP-forming) (MNXR2788_i), EC 6.3.4.1, 6.3.5.2
   2 H(+) + diphosphate(3-) + GMP(3-) + AMP ⇌ NH4(+) + 5'-xanthylate(2-) + ATP  (intracellular)
   Genes: LMJF_22_0110
   KEGG R01230

19. AMP aminohydrolase (MNXR714_i), EC 3.5.4.17, 3.5.4.6
   H(+) + AMP + H2O ⇌ IMP(2-) + NH4(+)  (intracellular)
   Genes: LMJF_32_2550 or MetaCyc_G3IU_6842_MONOMER or MetaCyc_G3IU_800_MONOMER or MetaCyc_G3IU_2285_MONOMER or MetaCyc_G3IU_8170_MONOMER
   KEGG R00181

20. IMP:NAD+ oxidoreductase (MNXR3100_i), EC 1.1.1.205
   H(+) + NADH(2-) + 5'-xanthylate(2-) ⇌ IMP(2-) + H2O + NAD(+)  (intracellular)
   Genes: LMJF_17_0725 or LMJF_19_1560 or MetaCyc_G3IU_5773_MONOMER or MetaCyc_G3IU_6183_MONOMER
   KEGG R01130

21. IMP:diphosphate phospho-D-ribosyltransferase (MNXR55640_i), EC 2.4.2.8
   hypoxanthine + 5-phosphoribosyl diphosphate ⇌ diphosphate(3-) + IMP(2-)  (intracellular)
   Genes: HGPRT [LMJF_21_0845] or MetaCyc_G3IU_5485_MONOMER or MetaCyc_G3IU_5486_MONOMER
   KEGG R01132

22. 5'-Inosinate phosphoribohydrolase (MNXR56494_i), EC 3.2.2.12
   hypoxanthine + D-ribose 5-phosphate ⇌ IMP(2-) + H2O  (intracellular)
   Genes: HGPRT [LMJF_21_0845]
   KEGG R01128

23. ATP:inosine 5'-phosphotransferase (MNXR3111_i), EC 2.7.1.73
   H(+) + IMP(2-) + ADP ⇌ ATP + inosine  (intracellular)
   KEGG R01131

24. Inosine 5'-monophosphate phosphohydrolase (MNXR3873_i), EC 3.1.3.1, 3.1.3.31, 3.1.3.5
   inosine + phosphate ⇌ IMP(2-) + H2O  (intracellular)
   KEGG R01126

25. Adenosine aminohydrolase (MNXR466_i), EC 3.5.4.4
   H(+) + H2O + adenosine ⇌ NH4(+) + inosine  (intracellular)
   Genes: MetaCyc_G3IU_2109_MONOMER or MetaCyc_G3IU_1064_MONOMER
   KEGG R01560

26. Guanine aminohydrolase (MNXR2844_i), EC 3.5.4.3
   H(+) + H2O + guanine ⇌ NH4(+) + 9H-xanthine  (intracellular)
   Genes: MetaCyc_G3IU_3492_MONOMER
   KEGG R01676

27. Adenine aminohydrolase (MNXR473_i), EC 3.5.4.2
   H(+) + adenine + H2O ⇌ NH4(+) + hypoxanthine  (intracellular)
   KEGG R01244

28. hypoxanthine:NAD+ oxidoreductase (MNXR3054_i), EC 1.1.1.204, 1.17.1.4
   H2O + hypoxanthine + NAD(+) ⇌ H(+) + NADH(2-) + 9H-xanthine  (intracellular)
   KEGG R01768

29. XMP:pyrophosphate phosphoribosyltransferase (MNXR56050_i), EC 2.4.2.22, 2.4.2.8
   9H-xanthine + 5-phosphoribosyl diphosphate ⇌ diphosphate(3-) + 5'-xanthylate(2-)  (intracellular)
   Genes: HGPRT [LMJF_21_0845] or MetaCyc_G3IU_5485_MONOMER
   KEGG R02142

30. ATP diphosphate-lyase (cyclizing; 3',5'-cyclic-AMP-forming) (MNXR485_i), EC 4.6.1.1
   ATP ⇌ diphosphate(3-) + 3',5'-cyclic AMP(1-)  (intracellular)
   Genes: LMJF_17_0190 or RAC-A [LMJF_17_0200] or RAC-B2 [LMJF_17_0230] or RAC-B3 [LMJF_17_0235] or RAC-B4 [LMJF_17_0237] or LMJF_28_0090 or MetaCyc_G3IU_402_MONOMER or MetaCyc_G3IU_7950_MONOMER or MetaCyc_G3IU_3886_MONOMER or MetaCyc_G3IU_6254_MONOMER or MetaCyc_G3IU_6253_MONOMER or MetaCyc_G3IU_6252_MONOMER or MetaCyc_G3IU_6251_MONOMER or MetaCyc_G3IU_6250_MONOMER or MetaCyc_G3IU_6249_MONOMER
   KEGG R00089

31. adenosine 3',5'-phosphate 5'-nucleotidohydrolase (MNXR4127_i), EC 3.1.4.17, 3.1.4.53
   H2O + 3',5'-cyclic AMP(1-) ⇌ H(+) + AMP  (intracellular)
   Genes: PDEA [LMJF_18_1090]
   KEGG R00191

32. ATP:polynucleotide adenylyltransferase (MNXR59150_i), EC 2.7.7.19, 2.7.7.48, 2.7.7.6
   ATP + A 3'-phosphopolynucleotide ⇌ diphosphate(3-) + A 3'-phosphopolynucleotide  (intracellular)
   Genes: LMJF_13_1120 or LMJF_16_1350 or LMJF_18_0780 or LMJF_19_0420 or LMJF_20_0010 or LMJF_25_0620 or LMJF_28_0120 or LMJF_28_0810 or LMJF_28_2060 or RPOIILS [LMJF_31_2610] or LMJF_32_1280 or LMJF_34_0360 or LMJF_34_0890
   KEGG R00435

33. GTP:RNA guanylyltransferase (DNA-directed) (MNXR59156_i), EC 2.7.7.48, 2.7.7.6
   A 3'-phosphopolynucleotide + GTP ⇌ diphosphate(3-) + A 3'-phosphopolynucleotide  (intracellular)
   Genes: LMJF_13_1120 or LMJF_16_1350 or LMJF_18_0780 or LMJF_19_0420 or LMJF_20_0010 or LMJF_25_0620 or LMJF_28_0120 or LMJF_28_0810 or LMJF_28_2060 or RPOIILS [LMJF_31_2610] or LMJF_32_1280 or LMJF_34_0360 or LMJF_34_0890
   KEGG R00441

34. AMP:diphosphate phospho-D-ribosyltransferase (MNXR54984_i), EC 2.4.2.7, 2.4.2.8
   adenine + 5-phosphoribosyl diphosphate ⇌ diphosphate(3-) + AMP  (intracellular)
   Genes: APRT [LMJF_26_0140] or MetaCyc_G3IU_4473_MONOMER
   KEGG R00190

35. Xanthosine-5'-phosphate:L-glutamine amido-ligase (AMP-forming) (MNXR32727_i), EC 6.3.4.1, 6.3.5.2
   H2O + 5'-xanthylate(2-) + ATP + L-glutamine zwitterion ⇌ 2 H(+) + diphosphate(3-) + GMP(3-) + AMP + L-glutamate  (intracellular)
   Genes: LMJF_22_0110 or MetaCyc_G3IU_5346_MONOMER
   KEGG R01231

36. GMP:diphosphate 5-phospho-alpha-D-ribosyltransferase (MNXR55611_i), EC 2.4.2.22, 2.4.2.7, 2.4.2.8
   guanine + 5-phosphoribosyl diphosphate ⇌ diphosphate(3-) + GMP(3-)  (intracellular)
   Genes: HGPRT [LMJF_21_0845] or APRT [LMJF_26_0140] or MetaCyc_G3IU_5485_MONOMER or MetaCyc_G3IU_5486_MONOMER
   KEGG R01229

37. Guanosine 3',5'-cyclic phosphate 5'-nucleotidohydrolase (MNXR4130_i), EC 3.1.4.17, 3.1.4.35
   H2O + 3',5'-cyclic GMP(1-) ⇌ H(+) + GMP(3-)  (intracellular)
   Genes: PDEA [LMJF_18_1090]
   KEGG R01234

38. ATP:guanosine 5'-phosphotransferase (MNXR2817_i), EC 2.7.1.73
   H(+) + GMP(3-) + ADP ⇌ ATP + guanosine  (intracellular)
   KEGG R01228

39. Guanosine 5'-monophosphate phosphohydrolase (MNXR3882_i), EC 3.1.3.1, 3.1.3.2, 3.1.3.25, 3.1.3.31, 3.1.3.5, 3.1.3.6, 3.6.1.11
   guanosine + phosphate ⇌ GMP(3-) + H2O  (intracellular)
   KEGG R01227

40. GTP diphosphate-lyase (cyclizing; 3',5'-cyclic-GMP-forming) (MNXR2843_i), EC 4.6.1.1, 4.6.1.2
   diphosphate(3-) + 3',5'-cyclic GMP(1-) ⇌ GTP  (intracellular)
   Genes: LMJF_17_0190 or RAC-A [LMJF_17_0200] or RAC-B2 [LMJF_17_0230] or RAC-B3 [LMJF_17_0235] or RAC-B4 [LMJF_17_0237] or LMJF_28_0090
   KEGG R00434

41. 1-(5'-Phosphoribosyl)-5-amino-4-imidazolecarboxamide:pyrophosphate phosphoribosyltransferase (MNXR54985_i), EC 2.4.2.7
   5-phosphoribosyl diphosphate + 5-amino-4-imidazolecarboxyamide ⇌ diphosphate(3-) + 5-amino-1-(5-phospho-D-ribosyl)imidazole-4-carboxamide(2-)  (intracellular)
   Genes: APRT [LMJF_26_0140]
   KEGG R04378

42. 1-(5'-Phosphoribosyl)-5-amino-4-(N-succinocarboxamide)-imidazole AMP-lyase (MNXR515_i), EC 4.3.2.2
   (2S)-2-[5-amino-1-(5-O-phosphonato-beta-D-ribosyl)imidazole-4-carboxamido]succinate ⇌ 5-amino-1-(5-phospho-D-ribosyl)imidazole-4-carboxamide(2-) + fumarate(2-)  (intracellular)
   Genes: LMJF_04_0460
   KEGG R04559

43. Xanthosine 5'-phosphate phosphohydrolase (MNXR3872_i), EC 3.1.3.5
   H2O + 5'-xanthylate(2-) ⇌ xanthosine + phosphate  (intracellular)
   KEGG R02719

44. ATP:D-ribose-5-phosphate diphosphotransferase (MNXR55861_i), EC 2.7.6.1
   H(+) + AMP + 5-phosphoribosyl diphosphate ⇌ ATP + D-ribose 5-phosphate  (intracellular)
   Genes: LMJF_08_0510 or LMJF_08_1130 or LMJF_33_1930 or LMJF_36_5390 or MetaCyc_G3IU_173_MONOMER or MetaCyc_G3IU_1903_MONOMER or MetaCyc_G3IU_7634_MONOMER or MetaCyc_G3IU_7572_MONOMER
   KEGG R01049

45. D-Ribose 1,5-phosphomutase (MNXR55844_i), EC 5.4.2.2, 5.4.2.7
   alpha-D-ribose 1-phosphate(2-) ⇌ D-ribose 5-phosphate  (intracellular)
   Genes: LMJF_21_0640 or LMJF_34_3780
   KEGG R01057

46. ATP:ADP phosphatransferase (MNXR883_i), EC 2.4.2.12, 2.7.4.6, 3.6.4.10
   ATP + ADP ⇌ ATP + ADP  (intracellular)
   Genes: LMJF_32_2950 or LMJF_35_0020 or LMJF_35_0030
   KEGG R00124

47. ATP:AMP phosphotransferase (MNXR479_i), EC 2.7.4.3
   AMP + ATP ⇌ 2 ADP  (intracellular)
   Genes: LMJF_04_0960 or LMJF_21_1250 or LMJF_25_2370 or LMJF_34_0110 or LMJF_34_0120 or LMJF_36_1360 or MetaCyc_G3IU_591_MONOMER or MetaCyc_G3IU_1745_MONOMER or MetaCyc_G3IU_1744_MONOMER or MetaCyc_G3IU_4494_MONOMER or MetaCyc_G3IU_5434_MONOMER or MetaCyc_G3IU_8103_MONOMER
   KEGG R00127

48. ATP:adenosine 5'-phosphotransferase (MNXR486_i), EC 2.7.1.20, 2.7.1.74
   H(+) + AMP + ADP ⇌ adenosine + ATP  (intracellular)
   Genes: LMJF_30_0880 or LMJF_30_0890 or LMJF_34_3600 or MetaCyc_G3IU_1382_MONOMER or MetaCyc_G3IU_3190_MONOMER or MetaCyc_G3IU_3189_MONOMER
   KEGG R00185

49. Adenosine 5'-monophosphate phosphohydrolase (MNXR3880_i), EC 3.1.3.1, 3.1.3.2, 3.1.3.31, 3.1.3.5, 3.1.3.6, 3.6.1.11, 3.6.1.5, 3.6.1.9
   adenosine + phosphate ⇌ AMP + H2O  (intracellular)
   Genes: LMJF_30_0880 or LMJF_30_0890 or LMJF_34_3600
   KEGG R00183

50. Adenosine:phosphate alpha-D-ribosyltransferase (MNXR4522_i), EC 2.4.2.1, 2.4.2.28
   adenosine + phosphate ⇌ adenine + alpha-D-ribose 1-phosphate(2-)  (intracellular)
   Genes: MetaCyc_G3IU_7260_MONOMER
   KEGG R01561

51. ATP:IDP phosphotransferase (MNXR55766_i), EC 2.7.4.6
   H(+) + ATP + IDP ⇌ ITP(3-) + ADP  (intracellular)
   Genes: LMJF_32_2950
   KEGG R00722

52. ATP:dIDP phosphotransferase (MNXR55758_i), EC 2.7.4.6
   dIDP + ATP ⇌ dITP + ADP  (intracellular)
   Genes: LMJF_32_2950
   KEGG R03530

53. ATP phosphohydrolase (MNXR892_i), EC 3.6.3.6
   H2O + ATP ⇌ H(+) + ADP + phosphate  (intracellular)
   Genes: MetaCyc_G3IU_8245_MONOMER or MetaCyc_G3IU_5685_MONOMER or MetaCyc_G3IU_812_MONOMER or MetaCyc_G3IU_1072_MONOMER or MetaCyc_G3IU_1596_MONOMER or MetaCyc_G3IU_1882_MONOMER or MetaCyc_G3IU_2956_MONOMER or MetaCyc_G3IU_3133_MONOMER or MetaCyc_G3IU_3249_MONOMER or MetaCyc_G3IU_3334_MONOMER or MetaCyc_G3IU_3335_MONOMER or MetaCyc_G3IU_3478_MONOMER or MetaCyc_G3IU_4537_MONOMER or MetaCyc_G3IU_4539_MONOMER or MetaCyc_G3IU_4833_MONOMER or MetaCyc_G3IU_5108_MONOMER or MetaCyc_G3IU_5263_MONOMER or MetaCyc_G3IU_5303_MONOMER or MetaCyc_G3IU_5455_MONOMER or MetaCyc_G3IU_5871_MONOMER or MetaCyc_G3IU_5872_MONOMER or MetaCyc_G3IU_5873_MONOMER or MetaCyc_G3IU_5949_MONOMER or MetaCyc_G3IU_5956_MONOMER or MetaCyc_G3IU_6150_MONOMER or MetaCyc_G3IU_6281_MONOMER or MetaCyc_G3IU_6292_MONOMER or MetaCyc_G3IU_6293_MONOMER or MetaCyc_G3IU_6685_MONOMER or MetaCyc_G3IU_6870_MONOMER or MetaCyc_G3IU_7129_MONOMER or MetaCyc_G3IU_7501_MONOMER or MetaCyc_G3IU_7526_MONOMER or MetaCyc_G3IU_7842_MONOMER or MetaCyc_G3IU_8009_MONOMER
   KEGG R00086

Genes: LMJF_35_0020, LMJF_35_0030, LMJF_32_2950, MetaCyc_G3IU_1274_MONOMER, MetaCyc_G3IU_1273_MONOMER, LMJF_08_0510, LMJF_08_1130, LMJF_33_1930, LMJF_36_5390, MetaCyc_G3IU_173_MONOMER, MetaCyc_G3IU_1903_MONOMER, MetaCyc_G3IU_7634_MONOMER, MetaCyc_G3IU_7572_MONOMER, LMJF_21_0640, LMJF_34_3780, LMJF_22_1290, LMJF_28_0890, LMJF_04_0460, PDEA, LMJF_17_0190, RAC-A, RAC-B2, RAC-B3, RAC-B4, LMJF_28_0090, MetaCyc_G3IU_402_MONOMER, MetaCyc_G3IU_7950_MONOMER, MetaCyc_G3IU_3886_MONOMER, MetaCyc_G3IU_6254_MONOMER, MetaCyc_G3IU_6253_MONOMER, MetaCyc_G3IU_6252_MONOMER, MetaCyc_G3IU_6251_MONOMER, MetaCyc_G3IU_6250_MONOMER, MetaCyc_G3IU_6249_MONOMER, LMJF_13_1120, LMJF_16_1350, LMJF_18_0780, LMJF_19_0420, LMJF_20_0010, LMJF_25_0620, LMJF_28_0120, LMJF_28_0810, LMJF_28_2060, RPOIILS, LMJF_32_1280, LMJF_34_0360, LMJF_34_0890, POLIB, LMJF_16_1540, LMJF_22_0390, LMJF_25_1410, LMJF_32_1720, LMJF_33_1690, POL1A, LMJF_23_1330, MetaCyc_G3IU_894_MONOMER, MetaCyc_G3IU_2244_MONOMER, LMJF_04_0960, LMJF_21_1250, LMJF_25_2370, LMJF_34_0110, LMJF_34_0120, LMJF_36_1360, MetaCyc_G3IU_591_MONOMER, MetaCyc_G3IU_1745_MONOMER, MetaCyc_G3IU_1744_MONOMER, MetaCyc_G3IU_4494_MONOMER, MetaCyc_G3IU_5434_MONOMER, MetaCyc_G3IU_8103_MONOMER, MetaCyc_G3IU_8154_MONOMER, LMJF_13_1190, MetaCyc_G3IU_6821_MONOMER, LMJF_32_2550, MetaCyc_G3IU_6842_MONOMER, MetaCyc_G3IU_800_MONOMER, MetaCyc_G3IU_2285_MONOMER, MetaCyc_G3IU_8170_MONOMER, LMJF_30_0880, LMJF_30_0890, LMJF_34_3600, MetaCyc_G3IU_1382_MONOMER, MetaCyc_G3IU_3190_MONOMER, MetaCyc_G3IU_3189_MONOMER, APRT, MetaCyc_G3IU_4473_MONOMER, LMJF_17_0725, LMJF_19_1560, MetaCyc_G3IU_5773_MONOMER, MetaCyc_G3IU_6183_MONOMER, LMJF_22_0110, MetaCyc_G3IU_5346_MONOMER, HGPRT, MetaCyc_G3IU_5485_MONOMER, MetaCyc_G3IU_5486_MONOMER, LMJF_33_1090, LMJF_36_2260, MetaCyc_G3IU_1991_MONOMER, MetaCyc_G3IU_3492_MONOMER, MetaCyc_G3IU_8245_MONOMER, MetaCyc_G3IU_5685_MONOMER, MetaCyc_G3IU_812_MONOMER, MetaCyc_G3IU_1072_MONOMER, MetaCyc_G3IU_1596_MONOMER, MetaCyc_G3IU_1882_MONOMER, MetaCyc_G3IU_2956_MONOMER, MetaCyc_G3IU_3133_MONOMER, MetaCyc_G3IU_3249_MONOMER, MetaCyc_G3IU_3334_MONOMER, MetaCyc_G3IU_3335_MONOMER, MetaCyc_G3IU_3478_MONOMER, MetaCyc_G3IU_4537_MONOMER, MetaCyc_G3IU_4539_MONOMER, MetaCyc_G3IU_4833_MONOMER, MetaCyc_G3IU_5108_MONOMER, MetaCyc_G3IU_5263_MONOMER, MetaCyc_G3IU_5303_MONOMER, MetaCyc_G3IU_5455_MONOMER, MetaCyc_G3IU_5871_MONOMER, MetaCyc_G3IU_5872_MONOMER, MetaCyc_G3IU_5873_MONOMER, MetaCyc_G3IU_5949_MONOMER, MetaCyc_G3IU_5956_MONOMER, MetaCyc_G3IU_6150_MONOMER, MetaCyc_G3IU_6281_MONOMER, MetaCyc_G3IU_6292_MONOMER, MetaCyc_G3IU_6293_MONOMER, MetaCyc_G3IU_6685_MONOMER, MetaCyc_G3IU_6870_MONOMER, MetaCyc_G3IU_7129_MONOMER, MetaCyc_G3IU_7501_MONOMER, MetaCyc_G3IU_7526_MONOMER, MetaCyc_G3IU_7842_MONOMER, MetaCyc_G3IU_8009_MONOMER, MetaCyc_G3IU_7353_MONOMER, MetaCyc_G3IU_7260_MONOMER, MetaCyc_G3IU_2109_MONOMER, MetaCyc_G3IU_1064_MONOMER